Clusters of the STRING functional association network
Organism: Roseburia intestinalis

Mostly uncharacterized, incl. Protein of unknown function DUF3847, and MobA/MobL protein: CUM71925.1, CUN20741.1, hin, CUN20767.1, CUN20778.1, CUN20785.1, immR_5, ypsA, mobA_3, CUN28174.1, CUN28181.1
Mixed, incl. Plasmid recombination enzyme, and Deubiquitinase activity: hin, CUN20778.1, CUN20785.1, immR_5, ypsA
Mixed, incl. AAA domain, group 15, and RNA-templated DNA biosynthetic process: CUM87780.1, CUM87804.1, CUM87818.1, CUM87839.1, CUM87879.1, mepA_4, CUM87917.1
Mixed, incl. Large serine recombinase sub-family, and Transposon-encoded protein TnpW: CUN20991.1, dnaI_1, CUN21010.1, CUN21022.1, CUN21030.1, CUN32486.1, CUN32542.1, dnaI_2, CUN32549.1, CUN32552.1, CUN32846.1
Mixed, incl. Transposon-encoded protein TnpW, and Phage replisome organiser, N-terminal domain: CUN20991.1, dnaI_1, CUN21010.1, CUN21022.1, CUN21030.1
Mixed, incl. Large serine recombinase sub-family, and Transposon-encoded protein TnpW: CUN32542.1, dnaI_2, CUN32549.1, CUN32552.1, CUN32846.1
Mixed, incl. YdcP-like superfamily, and Lysozyme activity: hxlR, CUM95014.1, CUM95032.1, CUM95051.1, CUM95067.1, ftsK_1, CUM95108.1, CUM95123.1, CUM95144.1, CUM95162.1, CUM95177.1, CUM95197.1, iap_2, CUM95231.1, CUM95248.1, CUN09543.1, CUN09559.1, CUN09588.1, CUN09684.1, iap_3, CUN09728.1, CUN09751.1, CUN09773.1, CUN09795.1, CUN09816.1, CUN09836.1, CUN09855.1, CUN09876.1, CUN09915.1, ftsK_2, CUN09945.1, CUN09963.1, CUN09979.1, CUN29562.1, CUN29567.1, Int-Tn_8, CUN32919.1, CUN32923.1, CUN33000.1
Mixed, incl. YdcP-like superfamily, and TcpE family: CUM95014.1, CUM95032.1, CUM95051.1, CUM95067.1, ftsK_1, CUM95108.1, CUM95123.1, CUM95144.1, CUM95162.1, CUM95177.1, CUM95197.1, iap_2, CUM95231.1, CUN09543.1, CUN09559.1, CUN09588.1, CUN09684.1, iap_3, CUN09728.1, CUN09751.1, CUN09773.1, CUN09795.1, CUN09816.1, CUN09836.1, CUN09855.1, CUN09876.1, CUN09915.1, ftsK_2, CUN09945.1, CUN09963.1, CUN09979.1, CUN29562.1, CUN29567.1, Int-Tn_8
Mixed, incl. YdcP-like superfamily, and TcpE family: CUM95032.1, CUM95051.1, CUM95067.1, ftsK_1, CUM95123.1, CUM95144.1, CUM95162.1, CUM95177.1, CUM95197.1, iap_2, CUM95231.1, CUN09543.1, CUN09559.1, CUN09588.1, CUN09684.1, iap_3, CUN09728.1, CUN09751.1, CUN09773.1, CUN09795.1, CUN09816.1, CUN09876.1, CUN09915.1, ftsK_2, CUN09963.1, CUN09979.1, CUN29562.1, CUN29567.1, Int-Tn_8
Mixed, incl. YdcP-like superfamily, and TcpE family: CUM95032.1, CUM95051.1, CUM95067.1, ftsK_1, CUM95123.1, CUM95144.1, CUM95162.1, CUM95177.1, CUM95197.1, iap_2, CUM95231.1, CUN09684.1, iap_3, CUN09728.1, CUN09751.1, CUN09773.1, CUN09795.1, CUN09816.1, CUN09876.1, CUN09915.1, ftsK_2, CUN09963.1, CUN09979.1
Mixed, incl. Antirestriction, and YdcP-like superfamily: CUN09684.1, iap_3, CUN09728.1, CUN09751.1, CUN09773.1, CUN09795.1, CUN09816.1, CUN09876.1, CUN09915.1, ftsK_2, CUN09963.1, CUN09979.1
Mixed, incl. TcpE family, and Lysozyme-like: CUN09684.1, iap_3, CUN09728.1, CUN09751.1, CUN09773.1
Mixed, incl. YdcP-like superfamily, and Cell pole: CUM95032.1, CUM95051.1, CUM95067.1, ftsK_1, CUM95123.1, CUM95144.1, CUM95162.1, CUM95177.1, CUM95197.1, iap_2, CUM95231.1
Mixed, incl. Cell pole, and TcpE family: CUM95162.1, CUM95177.1, CUM95197.1, iap_2, CUM95231.1
Phosphopantetheine, and 4Fe-4S binding domain: acpP_1, CUM86137.1, petC1, acpP_2, gltD_3
Mixed, incl. Helix-turn-helix XRE-family like proteins, and Resolvase-like, N-terminal catalytic domain superfamily: CUM86586.1, immR_3, immR_4, Int-Tn_7, CUN27313.1, CUN27322.1, CUN27331.1, CUN27341.1, CUN27349.1, CUN27356.1, CUN27364.1, CUN27373.1, CUN27381.1, CUN27390.1, dinB_2, umuD, CUN27417.1, CUN28910.1, CUN29458.1, CUN30725.1, CUN30727.1, CUN30735.1, CUN31279.1, CUN31284.1, immR_7, yeeR, CUN31852.1, CUN32207.1, CUN32350.1, CUN32360.1, CUN32366.1, CUN32370.1, CUN32614.1
Mixed, incl. Helix-turn-helix XRE-family like proteins, and Protein of unknown function DUF975: CUM86586.1, immR_3, immR_4, CUN28910.1, CUN29458.1, CUN30725.1, CUN30727.1, CUN30735.1, CUN31279.1, CUN31284.1, immR_7, yeeR, CUN31852.1, CUN32207.1, CUN32350.1, CUN32360.1, CUN32366.1, CUN32370.1, CUN32614.1
Mixed, incl. Helix-turn-helix XRE-family like proteins, and Domain of unknown function (DUF4313): CUM86586.1, immR_3, immR_4, CUN28910.1, CUN29458.1, immR_7, yeeR, CUN31852.1, CUN32207.1, CUN32350.1, CUN32360.1, CUN32366.1, CUN32370.1, CUN32614.1
Helix-turn-helix XRE-family like proteins, and Phosphorylation: CUM86586.1, immR_3, immR_4, CUN28910.1, CUN29458.1, immR_7, CUN32370.1
Mixed, incl. Protein of unknown function DUF975, and Cro/C1-type HTH DNA-binding domain: CUN30725.1, CUN30727.1, CUN30735.1, CUN31279.1, CUN31284.1
Mostly uncharacterized, incl. UmuC domain, and LexA-like: Int-Tn_7, CUN27313.1, CUN27322.1, CUN27331.1, CUN27341.1, CUN27349.1, CUN27356.1, CUN27364.1, CUN27373.1, CUN27381.1, CUN27390.1, dinB_2, umuD, CUN27417.1
Mixed, incl. mRNA interferase PemK-like, and Protein of unknown function DUF6462: CUN27322.1, CUN27331.1, CUN27341.1, CUN27349.1, CUN27356.1, CUN27364.1
Mixed, incl. UmuC domain, and LexA-like: CUN27381.1, CUN27390.1, dinB_2, umuD, CUN27417.1
Mostly uncharacterized, incl. Cellular modified amino acid catabolic process, and Protein of unknown function DUF6103: CUM69508.1, CUM69526.1, CUM81158.1, CUM81174.1, CUM81192.1, CUM81207.1, CUM81223.1, CUM81241.1, dpnM, CUM81277.1, CUM81295.1, CUM81309.1, CUM81324.1, spoVG_1, CUM81359.1, CUM81377.1, CUM81395.1, CUM81412.1, CUM81429.1, CUM81445.1, CUM81460.1, CUM81474.1, CUM81490.1, CUM81505.1, CUM81520.1, CUM81535.1, CUM81550.1, CUM81564.1, CUM81576.1, banIM, CUM81606.1, CUM81621.1, CUM81637.1, CUM81653.1, CUM81668.1, CUM81689.1, CUM81706.1, CUM81722.1, CUM81736.1, CUM81751.1, CUM81763.1, CUM81868.1, hcpC, CUM81904.1, traG_1, CUM81933.1, CUN21278.1, immR_6, CUN21301.1, CUN21311.1, CUN32874.1
Mostly uncharacterized, incl. Cellular modified amino acid catabolic process, and Protein of unknown function DUF6103: CUM81158.1, CUM81174.1, CUM81192.1, CUM81207.1, CUM81223.1, CUM81241.1, dpnM, CUM81277.1, CUM81295.1, CUM81309.1, CUM81324.1, spoVG_1, CUM81359.1, CUM81377.1, CUM81395.1, CUM81412.1, CUM81429.1, CUM81445.1, CUM81460.1, CUM81474.1, CUM81490.1, CUM81505.1, CUM81520.1, CUM81535.1, CUM81550.1, CUM81564.1, CUM81576.1, banIM, CUM81606.1, CUM81621.1, CUM81637.1, CUM81653.1, CUM81668.1, CUM81689.1, CUM81706.1, CUM81722.1, CUM81736.1, CUM81751.1, CUM81763.1, hcpC, CUM81904.1, traG_1, CUM81933.1
Mostly uncharacterized, incl. Protein of unknown function DUF6103, and Cellular modified amino acid catabolic process: CUM81395.1, CUM81412.1, CUM81429.1, CUM81445.1, CUM81460.1, CUM81474.1, CUM81490.1, CUM81505.1, CUM81520.1, CUM81535.1, CUM81550.1, CUM81564.1, CUM81576.1, banIM, CUM81606.1, CUM81621.1, CUM81637.1, CUM81653.1, CUM81668.1, CUM81689.1, CUM81706.1, CUM81722.1, CUM81736.1, CUM81751.1, CUM81763.1, hcpC, CUM81904.1, traG_1, CUM81933.1
Mixed, incl. Protein of unknown function DUF6103, and Cellular modified amino acid catabolic process: CUM81550.1, CUM81564.1, CUM81576.1, banIM, CUM81606.1, CUM81621.1, CUM81637.1, CUM81653.1, CUM81668.1, CUM81689.1, CUM81706.1, CUM81722.1, CUM81736.1, CUM81751.1, CUM81763.1
Mixed, incl. DNA methylase, C-5 cytosine-specific, active site, and Sulfate reduction: CUM81550.1, CUM81564.1, CUM81576.1, banIM, CUM81606.1, CUM81621.1, CUM81637.1, CUM81653.1, CUM81668.1, CUM81689.1
Mixed, incl. Helicase HerA, central domain: CUM81564.1, CUM81576.1, CUM81606.1, CUM81621.1, CUM81637.1
Protein of unknown function DUF6103, and Protein of unknown function DUF3846: CUM81706.1, CUM81722.1, CUM81736.1, CUM81751.1, CUM81763.1
Fatty acid biosynthesis, and RidA family: yigZ, CUM95863.1, cvfB, CUM95895.1, fabK
Mostly uncharacterized, incl. Beta-lactamase activity, and Helix-turn-helix domain: CUM81395.1, CUM81412.1, CUM81429.1, CUM81445.1, CUM81460.1, CUM81474.1, CUM81490.1, CUM81505.1, CUM81535.1, hcpC, CUM81904.1, traG_1, CUM81933.1
Mixed, incl. SAF domain, and Type II/IV secretion system protein: CUM81412.1, CUM81429.1, CUM81445.1, CUM81460.1, CUM81474.1
Mixed, incl. Cellular modified amino acid catabolic process, and SpoVT / AbrB like domain: CUM81192.1, CUM81207.1, CUM81223.1, CUM81241.1, dpnM, CUM81277.1, CUM81295.1, CUM81309.1, CUM81324.1, spoVG_1
Mixed, incl. SpoVT / AbrB like domain, and YodL-like: CUM81277.1, CUM81295.1, CUM81309.1, CUM81324.1, spoVG_1
YhcG PDDEXK nuclease domain, and IrrE N-terminal-like domain: CUM69526.1, CUN21278.1, immR_6, CUN21301.1, CUN21311.1
Mixed, incl. DNA-binding recombinase domain, and mRNA interferase PemK-like: CUM80003.1, CUM80017.1, CUM80035.1, CUM80057.1, CUM80074.1, CUM80089.1, CUM80106.1, CUM80123.1, CUN09514.1, nudG_1, CUN20653.1, CUN20668.1, CUN20676.1, CUN20687.1, CUN20695.1, ndoA_2, CUN23263.1, tnpR_1, CUN23282.1, CUN23291.1, CUN23558.1, CUN23571.1, CUN23577.1, CUN23586.1, CUN23594.1, CUN23603.1, tnpR_3, CUN23621.1, tnpR_4, CUN23643.1, CUN23654.1, CUN23935.1, CUN30739.1, CUN30744.1, CUN30749.1, ndoA_3, CUN30758.1, CUN30763.1, CUN30768.1, CUN30773.1, nudG_2, CUN30787.1, CUN30795.1, CUN30800.1, CUN30805.1, CUN30810.1, CUN30818.1, CUN30823.1, CUN30827.1, CUN32373.1, CUN32477.1
Mixed, incl. DNA-binding recombinase domain, and RNA-templated DNA biosynthetic process: CUM80003.1, CUM80017.1, CUM80035.1, CUM80057.1, CUM80074.1, CUM80089.1, CUM80106.1, CUM80123.1, CUN09514.1, nudG_1, CUN20653.1, CUN20668.1, CUN20676.1, CUN20687.1, CUN20695.1, CUN23558.1, CUN23571.1, CUN23577.1, CUN23586.1, CUN23594.1, CUN23603.1, tnpR_3, CUN23621.1, tnpR_4, CUN23643.1, CUN23654.1, CUN23935.1, CUN32477.1
Mixed, incl. Resolvase, N terminal domain, and Recombinase: CUM80003.1, CUM80017.1, CUM80035.1, CUM80057.1, CUM80074.1, CUM80089.1, CUM80106.1, CUM80123.1, CUN09514.1, nudG_1, CUN20653.1, CUN20668.1, CUN20676.1, CUN20687.1, CUN20695.1, CUN23935.1, CUN32477.1
Recombinase zinc beta ribbon domain: CUN20668.1, CUN20676.1, CUN20687.1, CUN23935.1, CUN32477.1
